Succinyl-CoA degradation in Mycobacterium parmense

Class: Ketone metabolism. Proteins placed by automatic annotation (unreviewed entries).

Other members. Genes: MPRM_34040 (A0A7I7YYV0)
